Target: Tdrd6
Organism: Mus musculus (translated from human by orthology)
Evidence: text mining, prediction, high-throughput screens or automatic expansion of pathway diagrams; not curated as such by hand
Identifier: E9PZ50

Text-mined or predicted regulation:
1. Transcription factors without a cited paper, each regulates transcription of Tdrd6: Egr1, Gata3, Vdr [PAZAR, DoRothEA confidence D]